MapMan bin: Cytoskeleton organisation > microfilament network > actin polymerisation > Arp2/3 actin polymerization initiation complex > component ArpC3
Species: Solanum lycopersicum
Database: MapMan bin assignment (PLAZA 5.0)
Identifier: 20.2.2.1.5
Parent bin: Cytoskeleton organisation > microfilament network > actin polymerisation > Arp2/3 actin polymerization initiation complex

Genes assigned to this bin (2):
- LOC101260446 (actin-related protein 2/3 complex subunit 3)
- Solyc02g014540.3
